Fatty Acid Metabolism in Bartonella clarridgeiae 73
Subsystem of EMBL GEMs Bartonella clarridgeiae 73, a genome-scale metabolic model of Bartonella clarridgeiae 73. It holds 6 reactions.
The model file names no subsystems; reactions are grouped by the subsystem or pathway that their identifiers have in BiGG, VMH, KEGG or MetaCyc, so a group may be only a fragment of its pathway.

1. Fatty acid oxidation (tetradecanoate)
   ATP + 7 CoA + 6 FAD + 6 H2O + 6 NAD+ + Tetradecanoate (n-C14:0) -> 7 Acetyl-CoA + AMP + 6 FADH2 + 6 H+ + 6 NADH + Diphosphate  (cytosol)

2. FAO10
   ATP + 9 CoA + 7 FAD + 8 H2O + 8 NAD+ + Octadecenoate (n-C18:1) -> 9 Acetyl-CoA + AMP + 7 FADH2 + 8 H+ + 8 NADH + Diphosphate  (cytosol)

3. FAO11
   ATP + 8 CoA + 6 FAD + 7 H2O + Hexadecenoate (n-C16:1) + 7 NAD+ -> 8 Acetyl-CoA + AMP + 6 FADH2 + 7 H+ + 7 NADH + Diphosphate  (cytosol)

4. Fatty acid oxidation (n-C16:0)
   ATP + 8 CoA + 7 FAD + 7 H2O + Hexadecanoate (n-C16:0) + 7 NAD+ -> 8 Acetyl-CoA + AMP + 7 FADH2 + 7 H+ + 7 NADH + Diphosphate  (cytosol)

5. Fatty acid oxidation (octadecanoate)
   ATP + 9 CoA + 8 FAD + 8 H2O + 8 NAD+ + Octadecanoate (n-C18:0) -> 9 Acetyl-CoA + AMP + 8 FADH2 + 8 H+ + 8 NADH + Diphosphate  (cytosol)

6. PLCD
   H2O + Phosphatidyl 1D myo inositol -> 1,2-Diacyl-sn-glycerol (dihexadecanoyl, n-C16:0) + H+ + 1D-myo-Inositol 1-phosphate  (cytosol)